One subsystem of 9785 (GEMsforTrophicLevels), a genome-scale metabolic model of Loxodonta africana: 76 reactions and 13 genes.

- H2O + keratan sulfate I => 6-deoxy-L-galactose + keratan sulfate I, degradation product 1 in the extracellular. HMR_7373 (EC 3.2.1.51), encoded by FUCA1 or FUCA2.
- H2O + keratan sulfate I => 6-deoxy-L-galactose + keratan sulfate I, degradation product 1 in the lysosome. HMR_7375 (EC 3.2.1.51), encoded by FUCA1 or FUCA2.
- H2O + keratan sulfate I, degradation product 1 => [protein]-L-asparagine + keratan sulfate I, degradation product 2 in the lysosome. HMR_7376 (EC 3.5.1.26), encoded by AGA.
- H2O + keratan sulfate I, degradation product 2 => keratan sulfate I, degradation product 3 + N-acetylglucosamine in the lysosome. HMR_7377 (EC 3.2.1.96), encoded by ENGASE.
- H2O + keratan sulfate I, degradation product 3 => keratan sulfate I, degradation product 4 + N-acetylneuraminate in the lysosome. HMR_7378 (EC 3.1.6.4, 3.2.1.18, 3.2.1.23, 3.4.16.5), encoded by CTSA and GLB1 and GALNS and NEU1.
- H2O + keratan sulfate I, degradation product 4 => H+ + keratan sulfate I, degradation product 5 + sulfate in the lysosome. HMR_7379 (EC 3.1.6.4, 3.2.1.18, 3.2.1.23, 3.4.16.5), encoded by CTSA and GLB1 and GALNS and NEU1.
- 2 H2O + keratan sulfate I, degradation product 5 => 2 galactose + keratan sulfate I, degradation product 6 in the lysosome. HMR_7380 (EC 3.1.6.4, 3.2.1.18, 3.2.1.23, 3.4.16.5), encoded by CTSA and GLB1 and GALNS and NEU1.
- H2O + keratan sulfate I, degradation product 6 => H+ + keratan sulfate I, degradation product 7 + sulfate in the lysosome. HMR_7381 (EC 3.1.6.14), encoded by GNS.
- 2 H2O + keratan sulfate I, degradation product 7 => keratan sulfate I, degradation product 8 + 2 N-acetylglucosamine in the lysosome. HMR_7383 (EC 3.2.1.52), encoded by HEXA or HEXB or HEXD.
- H2O + keratan sulfate I, degradation product 8 => galactose + keratan sulfate I, degradation product 9 in the lysosome. HMR_7384 (EC 3.1.6.4, 3.2.1.18, 3.2.1.23, 3.4.16.5), encoded by CTSA and GLB1 and GALNS and NEU1.
- H2O + keratan sulfate I, degradation product 9 => H+ + keratan sulfate I, degradation product 10 + sulfate in the lysosome. HMR_7385 (EC 3.1.6.14), encoded by GNS.
- H2O + keratan sulfate I, degradation product 10 => keratan sulfate I, degradation product 11 + N-acetylglucosamine in the lysosome. HMR_7386 (EC 3.2.1.52), encoded by HEXA or HEXB or HEXD.
- H2O + keratan sulfate I, degradation product 11 => galactose + keratan sulfate I, degradation product 12 in the lysosome. HMR_7388 (EC 3.1.6.4, 3.2.1.18, 3.2.1.23, 3.4.16.5), encoded by CTSA and GLB1 and GALNS and NEU1.
- H2O + keratan sulfate I, degradation product 12 => H+ + keratan sulfate I, degradation product 13 + sulfate in the lysosome. HMR_7389 (EC 3.1.6.14), encoded by GNS.
- H2O + keratan sulfate I, degradation product 13 => keratan sulfate I, degradation product 14 + N-acetylglucosamine in the lysosome. HMR_7390 (EC 3.2.1.52), encoded by HEXA or HEXB or HEXD.
- H2O + keratan sulfate I, degradation product 14 => galactose + keratan sulfate I, degradation product 15 in the lysosome. HMR_7392 (EC 3.1.6.4, 3.2.1.18, 3.2.1.23, 3.4.16.5), encoded by CTSA and GLB1 and GALNS and NEU1.
- H2O + keratan sulfate I, degradation product 15 => H+ + keratan sulfate I, degradation product 16 + sulfate in the lysosome. HMR_7393 (EC 3.1.6.14), encoded by GNS.
- H2O + keratan sulfate I, degradation product 16 => keratan sulfate I, degradation product 17 + N-acetylglucosamine in the lysosome. HMR_7394 (EC 3.2.1.52), encoded by HEXA or HEXB or HEXD.
- H2O + keratan sulfate I, degradation product 17 => galactose + keratan sulfate I, degradation product 18 in the lysosome. HMR_7396 (EC 3.1.6.4, 3.2.1.18, 3.2.1.23, 3.4.16.5), encoded by CTSA and GLB1 and GALNS and NEU1.
- H2O + keratan sulfate I, degradation product 18 => H+ + keratan sulfate I, degradation product 19 + sulfate in the lysosome. HMR_7397 (EC 3.1.6.14), encoded by GNS.
- H2O + keratan sulfate I, degradation product 19 => keratan sulfate I, degradation product 20 + N-acetylglucosamine in the lysosome. HMR_7399 (EC 3.2.1.52), encoded by HEXA or HEXB or HEXD.
- H2O + keratan sulfate I, degradation product 20 => galactose + keratan sulfate I, degradation product 21 in the lysosome. HMR_7400 (EC 3.1.6.4, 3.2.1.18, 3.2.1.23, 3.4.16.5), encoded by CTSA and GLB1 and GALNS and NEU1.
- H2O + keratan sulfate I, degradation product 21 => H+ + keratan sulfate I, degradation product 22 + sulfate in the lysosome. HMR_7401 (EC 3.1.6.14), encoded by GNS.
- H2O + keratan sulfate I, degradation product 22 => keratan sulfate I, degradation product 23 + N-acetylglucosamine in the lysosome. HMR_7402 (EC 3.2.1.52), encoded by HEXA or HEXB or HEXD.
- H2O + keratan sulfate I, degradation product 23 => galactose + keratan sulfate I, degradation product 24 in the lysosome. HMR_7404 (EC 3.1.6.4, 3.2.1.18, 3.2.1.23, 3.4.16.5), encoded by CTSA and GLB1 and GALNS and NEU1.
- H2O + keratan sulfate I, degradation product 24 => H+ + keratan sulfate I, degradation product 25 + sulfate in the lysosome. HMR_7405 (EC 3.1.6.14), encoded by GNS.
- H2O + keratan sulfate I, degradation product 25 => keratan sulfate I, degradation product 26 + N-acetylglucosamine in the lysosome. HMR_7406 (EC 3.2.1.52), encoded by HEXA or HEXB or HEXD.
- H2O + keratan sulfate I, degradation product 26 => galactose + keratan sulfate I, degradation product 27 in the lysosome. HMR_7408 (EC 3.1.6.4, 3.2.1.18, 3.2.1.23, 3.4.16.5), encoded by CTSA and GLB1 and GALNS and NEU1.
- H2O + keratan sulfate I, degradation product 27 => H+ + keratan sulfate I, degradation product 28 + sulfate in the lysosome. HMR_7409 (EC 3.1.6.14), encoded by GNS.
- H2O + keratan sulfate I, degradation product 28 => keratan sulfate I, degradation product 29 + N-acetylglucosamine in the lysosome. HMR_7410 (EC 3.2.1.52), encoded by HEXA or HEXB or HEXD.
- H2O + keratan sulfate I, degradation product 29 => galactose + keratan sulfate I, degradation product 30 in the lysosome. HMR_7412 (EC 3.1.6.4, 3.2.1.18, 3.2.1.23, 3.4.16.5), encoded by CTSA and GLB1 and GALNS and NEU1.
- H2O + keratan sulfate I, degradation product 30 => H+ + keratan sulfate I, degradation product 31 + sulfate in the lysosome. HMR_7413 (EC 3.1.6.14), encoded by GNS.
- H2O + keratan sulfate I, degradation product 31 => keratan sulfate I, degradation product 32 + N-acetylglucosamine in the lysosome. HMR_7414 (EC 3.2.1.52), encoded by HEXA or HEXB or HEXD.
- H2O + keratan sulfate I, degradation product 32 => galactose + keratan sulfate I, degradation product 33 in the lysosome. HMR_7416 (EC 3.1.6.4, 3.2.1.18, 3.2.1.23, 3.4.16.5), encoded by CTSA and GLB1 and GALNS and NEU1.
- H2O + keratan sulfate I, degradation product 33 => H+ + keratan sulfate I, degradation product 34 + sulfate in the lysosome. HMR_7417 (EC 3.1.6.14), encoded by GNS.
- H2O + keratan sulfate I, degradation product 34 => keratan sulfate I, degradation product 35 + N-acetylglucosamine in the lysosome. HMR_7419 (EC 3.2.1.52), encoded by HEXA or HEXB or HEXD.
- H2O + keratan sulfate I, degradation product 35 => galactose + keratan sulfate I, degradation product 36 in the lysosome. HMR_7420 (EC 3.1.6.4, 3.2.1.18, 3.2.1.23, 3.4.16.5), encoded by CTSA and GLB1 and GALNS and NEU1.
- H2O + keratan sulfate I, degradation product 36 => H+ + keratan sulfate I, degradation product 37 + sulfate in the lysosome. HMR_7421 (EC 3.1.6.14), encoded by GNS.
- H2O + keratan sulfate I, degradation product 37 => keratan sulfate I, degradation product 38 + N-acetylglucosamine in the lysosome. HMR_7422 (EC 3.2.1.52), encoded by HEXA or HEXB or HEXD.
- H2O + keratan sulfate I, degradation product 38 => galactose + keratan sulfate I, degradation product 39 in the lysosome. HMR_7424 (EC 3.1.6.4, 3.2.1.18, 3.2.1.23, 3.4.16.5), encoded by CTSA and GLB1 and GALNS and NEU1.
- H2O + keratan sulfate I, degradation product 39 => keratan sulfate I, degradation product 40 + N-acetylglucosamine in the lysosome. HMR_7425 (EC 3.2.1.52), encoded by HEXA or HEXB or HEXD.
- H2O + keratan sulfate I, degradation product 40 => galactose + keratan sulfate I, degradation product 41 in the lysosome. HMR_7426 (EC 3.1.6.4, 3.2.1.18, 3.2.1.23, 3.4.16.5), encoded by CTSA and GLB1 and GALNS and NEU1.
- H2O + keratan sulfate I, degradation product 41 => (alpha-D-mannosyl)2-beta-D-mannosyl-N-acetylglucosamine + N-acetylglucosamine in the lysosome. HMR_7427 (EC 3.2.1.52), encoded by HEXA or HEXB or HEXD.
- 2 H2O + keratan sulfate I, degradation product 36 => H+ + keratan sulfate I, degradation product 38 + N-acetylglucosamine + sulfate in the lysosome. HMR_7423 (EC 3.2.1.52), encoded by HEXA or HEXB or HEXD.
- 2 H2O + keratan sulfate I, degradation product 33 => H+ + keratan sulfate I, degradation product 35 + N-acetylglucosamine + sulfate in the lysosome. HMR_7418 (EC 3.2.1.52), encoded by HEXA or HEXB or HEXD.
- 2 H2O + keratan sulfate I, degradation product 30 => H+ + keratan sulfate I, degradation product 32 + N-acetylglucosamine + sulfate in the lysosome. HMR_7415 (EC 3.2.1.52), encoded by HEXA or HEXB or HEXD.
- 2 H2O + keratan sulfate I, degradation product 27 => H+ + keratan sulfate I, degradation product 29 + N-acetylglucosamine + sulfate in the lysosome. HMR_7411 (EC 3.2.1.52), encoded by HEXA or HEXB or HEXD.
- 2 H2O + keratan sulfate I, degradation product 24 => H+ + keratan sulfate I, degradation product 26 + N-acetylglucosamine + sulfate in the lysosome. HMR_7407 (EC 3.2.1.52), encoded by HEXA or HEXB or HEXD.
- 2 H2O + keratan sulfate I, degradation product 21 => H+ + keratan sulfate I, degradation product 23 + N-acetylglucosamine + sulfate in the lysosome. HMR_7403 (EC 3.2.1.52), encoded by HEXA or HEXB or HEXD.
- 2 H2O + keratan sulfate I, degradation product 18 => H+ + keratan sulfate I, degradation product 20 + N-acetylglucosamine + sulfate in the lysosome. HMR_7398 (EC 3.2.1.52), encoded by HEXA or HEXB or HEXD.
- 2 H2O + keratan sulfate I, degradation product 15 => H+ + keratan sulfate I, degradation product 17 + N-acetylglucosamine + sulfate in the lysosome. HMR_7395 (EC 3.2.1.52), encoded by HEXA or HEXB or HEXD.
- 2 H2O + keratan sulfate I, degradation product 12 => H+ + keratan sulfate I, degradation product 14 + N-acetylglucosamine + sulfate in the lysosome. HMR_7391 (EC 3.2.1.52), encoded by HEXA or HEXB or HEXD.
- 2 H2O + keratan sulfate I, degradation product 9 => H+ + keratan sulfate I, degradation product 11 + N-acetylglucosamine + sulfate in the lysosome. HMR_7387 (EC 3.2.1.52), encoded by HEXA or HEXB or HEXD.
- 3 H2O + keratan sulfate I, degradation product 6 => H+ + keratan sulfate I, degradation product 8 + 2 N-acetylglucosamine + sulfate in the lysosome. HMR_7382 (EC 3.2.1.52), encoded by HEXA or HEXB or HEXD.
- H2O + keratan sulfate II (core 2-linked) => keratan sulfate II (core 2-linked), degradation product 1 + N-acetylneuraminate in the lysosome. HMR_7455 (EC 3.1.6.4, 3.2.1.18, 3.2.1.23, 3.4.16.5), encoded by CTSA and GLB1 and GALNS and NEU1.
- H2O + keratan sulfate II (core 2-linked), degradation product 1 => H+ + keratan sulfate II (core 2-linked), degradation product 2 + sulfate in the lysosome. HMR_7456 (EC 3.1.6.4, 3.2.1.18, 3.2.1.23, 3.4.16.5), encoded by CTSA and GLB1 and GALNS and NEU1.
- 2 H2O + keratan sulfate II (core 2-linked), degradation product 2 => 2 galactose + keratan sulfate II (core 2-linked), degradation product 3 in the lysosome. HMR_7457 (EC 3.1.6.4, 3.2.1.18, 3.2.1.23, 3.4.16.5), encoded by CTSA and GLB1 and GALNS and NEU1.
- H2O + keratan sulfate II (core 2-linked), degradation product 3 => H+ + keratan sulfate II (core 2-linked), degradation product 4 + sulfate in the lysosome. HMR_7458 (EC 3.1.6.14), encoded by GNS.
- H2O + keratan sulfate II (core 2-linked), degradation product 4 => keratan sulfate II (core 2-linked), degradation product 5 + N-acetylglucosamine in the lysosome. HMR_7460 (EC 3.2.1.52), encoded by HEXA or HEXB or HEXD.
- H2O + keratan sulfate II (core 2-linked), degradation product 5 => galactose + keratan sulfate II (core 2-linked), degradation product 6 in the lysosome. HMR_7461 (EC 3.1.6.4, 3.2.1.18, 3.2.1.23, 3.4.16.5), encoded by CTSA and GLB1 and GALNS and NEU1.
- 2 H2O + keratan sulfate II (core 2-linked), degradation product 6 => H+ + keratan sulfate II (core 2-linked), degradation product 8 + N-acetylglucosamine + sulfate in the lysosome. HMR_7462 (EC 3.2.1.52), encoded by HEXA or HEXB or HEXD.
- H2O + keratan sulfate II (core 2-linked), degradation product 8 => galactose + keratan sulfate II (core 2-linked), degradation product 9 in the lysosome. HMR_7465 (EC 3.1.6.4, 3.2.1.18, 3.2.1.23, 3.4.16.5), encoded by CTSA and GLB1 and GALNS and NEU1.
- H2O + keratan sulfate II (core 2-linked), degradation product 9 => F1alpha + N-acetylglucosamine in the lysosome. HMR_7466 (EC 3.2.1.52), encoded by HEXA or HEXB or HEXD.
- F1alpha + H2O => core 6 + galactose in the lysosome. HMR_7467 (EC 3.1.6.4, 3.2.1.18, 3.2.1.23, 3.4.16.5), encoded by CTSA and GLB1 and GALNS and NEU1.
- core 6 + H2O => N-acetylglucosamine + Tn-antigen in the lysosome. HMR_7468, no gene assigned.
- H+ + Tn-antigen + UDP => [protein]-L-serine + UDP-N-acetyl-D-galactosamine in the lysosome. Alpha-N-Acetylgalactosaminidase (EC 3.2.1.49), encoded by NAGA.
- H+ + Tn-antigen + UDP => UDP-N-acetyl-D-galactosamine + Protein-Linked Serine Or Threonine Residue (O-Glycosylation Site) in the lysosome. N-Acetylgalactosaminidase, Alpha- (EC 3.2.1.49), encoded by NAGA. PMID 2174888, 2551294.
- H2O + keratan sulfate II (core 2-linked), degradation product 6 => H+ + keratan sulfate II (core 2-linked), degradation product 7 + sulfate in the lysosome. HMR_7463 (EC 3.1.6.14), encoded by GNS.
- H2O + keratan sulfate II (core 2-linked), degradation product 7 => keratan sulfate II (core 2-linked), degradation product 8 + N-acetylglucosamine in the lysosome. HMR_7464 (EC 3.2.1.52), encoded by HEXA or HEXB or HEXD.
- 2 H2O + keratan sulfate II (core 2-linked), degradation product 3 => H+ + keratan sulfate II (core 2-linked), degradation product 5 + N-acetylglucosamine + sulfate in the lysosome. HMR_7459 (EC 3.2.1.52), encoded by HEXA or HEXB or HEXD.
- H2O + keratan sulfate II (core 4-linked) => keratan sulfate II (core 4-linked), degradation product 1 + N-acetylneuraminate in the lysosome. HMR_7484 (EC 3.1.6.4, 3.2.1.18, 3.2.1.23, 3.4.16.5), encoded by CTSA and GLB1 and GALNS and NEU1.
- H2O + keratan sulfate II (core 4-linked), degradation product 1 => H+ + keratan sulfate II (core 4-linked), degradation product 2 + sulfate in the lysosome. HMR_7485 (EC 3.1.6.4, 3.2.1.18, 3.2.1.23, 3.4.16.5), encoded by CTSA and GLB1 and GALNS and NEU1.
- 2 H2O + keratan sulfate II (core 4-linked), degradation product 2 => 2 galactose + keratan sulfate II (core 4-linked), degradation product 3 in the lysosome. HMR_7486 (EC 3.1.6.4, 3.2.1.18, 3.2.1.23, 3.4.16.5), encoded by CTSA and GLB1 and GALNS and NEU1.
- H2O + keratan sulfate II (core 4-linked), degradation product 3 => H+ + keratan sulfate II (core 4-linked), degradation product 4 + sulfate in the lysosome. HMR_7487 (EC 3.1.6.14), encoded by GNS.
- 2 H2O + keratan sulfate II (core 4-linked), degradation product 4 => keratan sulfate II (core 2-linked), degradation product 5 + 2 N-acetylglucosamine in the lysosome. HMR_7489 (EC 3.2.1.52), encoded by HEXA or HEXB or HEXD.
- 3 H2O + keratan sulfate II (core 4-linked), degradation product 3 => H+ + keratan sulfate II (core 2-linked), degradation product 5 + 2 N-acetylglucosamine + sulfate in the lysosome. HMR_7488 (EC 3.2.1.52), encoded by HEXA or HEXB or HEXD.

Subsystem: Keratan sulfate degradation